MapMan bin: Protein homeostasis > protein storage > seed storage protein activities > 2S globulin
Species: Zea mays
Database: MapMan bin assignment (MapMan store resource 537)
Identifier: 19.5.1.2
Parent bin: Protein homeostasis > protein storage > seed storage protein activities

Genes assigned to this bin (5):
- LOC100281838 (chitinase 1)
- Zm00001d032946
- LOC100285638 (chitinase 2)
- LOC100277930 (uncharacterized LOC100277930)
- LOC100192522 (chitinase 1)
